# Tyrosine metabolism - Agrilutibacter solisilvae
KEGG pathway lsf00350
Organism: Agrilutibacter solisilvae (Prokaryotes > Bacteria > other Gammaproteobacteria > Agrilutibacter)
The steps and any description are KEGG's general ones. This genome's genes are matched to them by orthology.
Only part of this genome's gene assignments is listed here.
Class: Metabolism > Amino acid metabolism

## Reactions
  4-Maleylacetoacetate <=> 4-Fumarylacetoacetate (R03181, EC 5.2.1.2). Catalysed by maleylacetoacetate isomerase: maiA (I8J32_007290).
